# C5-Branched dibasic acid metabolism - Leuconostoc gasicomitatum
KEGG pathway lgs00660
Organism: Leuconostoc gasicomitatum (Prokaryotes > Bacteria > Bacilli > Leuconostoc)
Derived from the reference map by orthology, which does not show that the pathway is active here.
Class: Metabolism > Carbohydrate metabolism

Isoleucine biosynthesis, pyruvate => 2-oxobutanoate (module M00535, partly present)
(1) Pyruvate => (R)-2-Methylmalate. Reaction R07399. No gene is listed for this step.
(2) (R)-2-Methylmalate <=> 2-Methylmaleate. (R)-2-Methylmalate <=> 2-Methylmaleate + H2O (R03896, EC 4.2.1.35). Catalysed by 3-isopropylmalate/(R)-2-methylmalate dehydratase large subunit: leuC (LEGAS_0263); 3-isopropylmalate/(R)-2-methylmalate dehydratase small subunit: leuD (LEGAS_0264).
(3) 2-Methylmaleate <=> D-erythro-3-Methylmalate. 2-Methylmaleate + H2O <=> D-erythro-3-Methylmalate (R03898, EC 4.2.1.35). Catalysed by 3-isopropylmalate/(R)-2-methylmalate dehydratase large subunit: leuC; 3-isopropylmalate/(R)-2-methylmalate dehydratase small subunit: leuD.
(4) D-erythro-3-Methylmalate <=> 2-Oxobutanoate. 2-Oxobutanoate + CO2 + NADH + H+ <=> D-erythro-3-Methylmalate + NAD+ (R00994, EC 1.1.1.85). Catalysed by 3-isopropylmalate dehydrogenase: leuB (LEGAS_0262).

Further reactions
Pyruvate => (S)-2-Acetolactate. (S)-2-Acetolactate + CO2 <=> 2 Pyruvate (R00226, EC 2.2.1.6). Catalysed by acetolactate synthase I/II/III large subunit: alsS (LEGAS_0526).
(S)-2-Acetolactate => (R)-Acetoin. (S)-2-Acetolactate <=> (R)-Acetoin + CO2 (R02948, EC 4.1.1.5). Catalysed by acetolactate decarboxylase: alsD (LEGAS_1346).
